Organism: Dioscorea dumetorum
Source: MapMan bin assignment (PLAZA 5.0)

Genes assigned to this bin (1):
- DDU689G0424

MapMan bin: Coenzyme metabolism > chlorophyll metabolism > chlorophyll catabolism > 7-hydroxymethyl chlorophyll(ide) a reductase (HCAR)
Identifier: 7.13.2.3
Parent bin: Coenzyme metabolism > chlorophyll metabolism > chlorophyll catabolism
